One subsystem of EMBL GEMs Puniceibacterium sediminis DSM 29052, a genome-scale metabolic model of Puniceibacterium sediminis DSM 29052: 84 reactions and 54 genes.
The model file names no subsystems; reactions are grouped by the subsystem or pathway that their identifiers have in BiGG, VMH, KEGG or MetaCyc, so a group may be only a fragment of its pathway.

reaction | equation | compartment | EC | gene rule | PMID
Adenylate kinase | AMP + ATP ⇌ 2 ADP | cytosol | 2.7.4.3 | WP_089270652.1 or WP_089271302.1 | -
Adentylate kinase (GTP) | AMP + GTP ⇌ ADP + GDP | cytosol | 2.7.4.4 | WP_089270652.1 or WP_089271302.1 | -
Adenylate cyclase | ATP → CAMP + Diphosphate | cytosol | 4.6.1.1 | - | -
3',5'-cyclic-nucleotide phosphodiesterase | CAMP + H2O → AMP + H+ | cytosol | 3.1.4.53 | WP_089269880.1 or WP_089273908.1 | -
AMP nucleosidase | AMP + H2O → Adenine + Alpha-D-Ribose 5-phosphate | cytosol | 3.2.2.4 | WP_089269211.1 | -
Adenine deaminase | Adenine + H+ + H2O → Hypoxanthine + Ammonium | cytosol | 3.5.4.2 | WP_089268871.1 | -
Hypoxanthine dehydrogenase | H2O + Hypoxanthine + NAD+ → H+ + NADH + Xanthine | cytosol | 1.17.1.4 | WP_089268900.1 or WP_089268994.1 or WP_089271202.1 or WP_089273283.1 or (WP_089268569.1 and WP_089268570.1) or (WP_089268793.1 and WP_089268993.1 and WP_089269421.1) | -
Purine-nucleoside phosphorylase (Xanthosine) | Phosphate + Xanthosine ⇌ Alpha-D-Ribose 1-phosphate + Xanthine | cytosol | 2.4.2.1 | WP_089270083.1 | -
Purine-nucleoside phosphorylase (Adenosine) | Adenosine + Phosphate ⇌ Adenine + Alpha-D-Ribose 1-phosphate | cytosol | 2.4.2.1 | WP_089270083.1 | -
Purine-nucleoside phosphorylase (Deoxyadenosine) | Deoxyadenosine + Phosphate ⇌ 2-Deoxy-D-ribose 1-phosphate + Adenine | cytosol | 2.4.2.1 | WP_089270083.1 | -
Deoxyuridine phosphorylase | Deoxyuridine + Phosphate ⇌ 2-Deoxy-D-ribose 1-phosphate + Uracil | cytosol | 2.4.2.4 | WP_089270083.1 or WP_089271615.1 | -
Purine-nucleoside phosphorylase (Deoxyguanosine) | Deoxyguanosine + Phosphate ⇌ 2-Deoxy-D-ribose 1-phosphate + Guanine | cytosol | 2.4.2.4 | WP_089270083.1 | -
Purine-nucleoside phosphorylase (Deoxyinosine) | Deoxyinosine + Phosphate ⇌ 2-Deoxy-D-ribose 1-phosphate + Hypoxanthine | cytosol | 2.4.2.4 | WP_089270083.1 | -
Thymidine phosphorylase | Phosphate + Thymidine ⇌ 2-Deoxy-D-ribose 1-phosphate + Thymine | cytosol | 2.4.2.4 | WP_089271615.1 | -
Hypoxanthine phosphoribosyltransferase (Hypoxanthine) | Hypoxanthine + 5-Phospho-alpha-D-ribose 1-diphosphate → IMP + Diphosphate | cytosol | 2.4.2.8 | WP_089271056.1 or WP_089272537.1 | -
Purine-nucleoside phosphorylase (Inosine) | Inosine + Phosphate ⇌ Hypoxanthine + Alpha-D-Ribose 1-phosphate | cytosol | 2.4.2.15 | WP_089270083.1 | -
Purine-nucleoside phosphorylase (Guanosine) | Guanosine + Phosphate ⇌ Guanine + Alpha-D-Ribose 1-phosphate | cytosol | 2.4.2.15 | WP_089270083.1 | -
Guanine deaminase | Guanine + H+ + H2O → Ammonium + Xanthine | cytosol | 3.5.4.3 | WP_089270804.1 | -
Xanthine dehydrogenase | H2O + NAD+ + Xanthine → H+ + NADH + Urate | cytosol | 1.17.1.4 | WP_089268900.1 or WP_089268994.1 or WP_089271202.1 or WP_089273283.1 or (WP_089268569.1 and WP_089268570.1) or (WP_089268793.1 and WP_089268993.1 and WP_089269421.1) | -
Xanthine phosphoribosyltransferase | 5-Phospho-alpha-D-ribose 1-diphosphate + Xanthine → Diphosphate + Xanthosine 5'-phosphate | cytosol | 2.4.2.8 | WP_089271056.1 | -
5'-nucleotidase (XMP) | H2O + Xanthosine 5'-phosphate → Phosphate + Xanthosine | cytosol | 3.1.3.5 | WP_089268536.1 | -
Xanthosine hydrolase | H2O + Xanthosine → D-Ribose + Xanthine | cytosol | 3.2.2.1 | WP_089269686.1 | -
Guanine phosphoribosyltransferase | Guanine + 5-Phospho-alpha-D-ribose 1-diphosphate → GMP + Diphosphate | cytosol | 2.4.2.8 | WP_089271056.1 or WP_089272537.1 | -
Guanylate kinase (GMP:ATP) | ATP + GMP ⇌ ADP + GDP | cytosol | 2.7.4.8 | WP_089270566.1 | -
5'-nucleotidase (GMP) | GMP + H2O → Guanosine + Phosphate | cytosol | 3.1.3.5 | WP_089268536.1 | -
Uracil phosphoribosyltransferase | 5-Phospho-alpha-D-ribose 1-diphosphate + Uracil → Diphosphate + UMP | cytosol | 2.4.2.9 | WP_089271765.1 | -
5'-nucleotidase (UMP) | H2O + UMP → Phosphate + Uridine | cytosol | 3.1.3.5 | WP_089268536.1 | -
UMP kinase | ATP + UMP ⇌ ADP + UDP | cytosol | 2.7.4.4 | WP_089269115.1 or WP_089269594.1 | -
ATP amine hydrolysis (spontaneous) | ATP + H+ + H2O → ITP + Ammonium | cytosol | 3.5.4.18 | none (spontaneous) | -
Adentylate kinase (ITP) | AMP + ITP ⇌ ADP + IDP | cytosol | - | WP_089270652.1 or WP_089271302.1 | -
Nucleoside-triphosphatase (ITP) | H2O + ITP → H+ + IDP + Phosphate | cytosol | 3.6.1.5 | WP_089269103.1 | -
Nucleoside triphosphate pyrophosphorylase (itp) | H2O + ITP → H+ + IMP + Diphosphate | cytosol | 3.6.1.8 | WP_089269380.1 | -
Cytosine deaminase | Cytosine + H+ + H2O → Ammonium + Uracil | cytosol | 3.5.4.1 | WP_089273119.1 or WP_089273205.1 | -
Cytidylate kinase (CMP) | ATP + CMP ⇌ ADP + CDP | cytosol | 2.7.4.25 | WP_089269115.1 or WP_089269594.1 | -
Nucleoside-diphosphate kinase (ATP:CDP) | ATP + CDP ⇌ ADP + CTP | cytosol | 2.7.4.6 | WP_089269830.1 or WP_089270652.1 | -
Nucleoside-triphosphatase (CTP) | CTP + H2O → CDP + H+ + Phosphate | cytosol | 3.6.1.5 | WP_089269103.1 | -
Ribonucleoside-diphosphate reductase (CDP) | CDP + Reduced thioredoxin → DCDP + H2O + Oxidized thioredoxin | cytosol | 1.17.4.1 | WP_089269340.1 or WP_089269617.1 or WP_089273837.1 or WP_089273981.1 | -
Cytidylate kinase (dCMP) | ATP + DCMP ⇌ ADP + DCDP | cytosol | 2.7.4.25 | WP_089269115.1 or WP_089269594.1 | -
Nucleoside-diphosphate kinase (ATP:dCDP) | ATP + DCDP ⇌ ADP + DCTP | cytosol | 2.7.4.6 | WP_089269830.1 or WP_089270652.1 | -
Nucleoside triphosphate pyrophosphorylase (dctp) | DCTP + H2O → DCMP + H+ + Diphosphate | cytosol | 3.6.1.65 | WP_089268597.1 or WP_089269579.1 or WP_089269755.1 | -
5'-nucleotidase (dCMP) | DCMP + H2O → Deoxycytidine + Phosphate | cytosol | 3.1.3.89 | WP_089268536.1 | -
Deoxycytidine deaminase | Deoxycytidine + H+ + H2O → Deoxyuridine + Ammonium | cytosol | 3.5.4.5 | WP_089271617.1 | -
Deoxyuridine kinase (ATP:Deoxyuridine) | ATP + Deoxyuridine → ADP + DUMP + H+ | cytosol | 2.7.1.21 | WP_089270733.1 | -
5'-nucleotidase (dUMP) | DUMP + H2O → Deoxyuridine + Phosphate | cytosol | 3.1.3.89 | WP_089268536.1 | -
Thymidylate synthase | DUMP + 5,10-Methylenetetrahydrofolate → 7,8-Dihydrofolate + DTMP | cytosol | 2.1.1.45 | WP_089270385.1 | -
DTMP kinase | ATP + DTMP ⇌ ADP + DTDP | cytosol | 2.7.4.9 | WP_089273516.1 | -
Nucleoside-diphosphate kinase (ATP:dTDP) | ATP + DTDP ⇌ ADP + DTTP | cytosol | 2.7.4.6 | WP_089269830.1 or WP_089270652.1 | -
Nucleoside triphosphate pyrophosphorylase (dttp) | DTTP + H2O → DTMP + H+ + Diphosphate | cytosol | 3.6.1.19 | WP_089269755.1 | -
5'-nucleotidase (dTMP) | DTMP + H2O → Phosphate + Thymidine | cytosol | 3.1.3.89 | WP_089268536.1 | -
Thymidine kinase (ATP:thymidine) | ATP + Thymidine → ADP + DTMP + H+ | cytosol | 2.7.1.21 | WP_089270733.1 | -
Uridylate kinase (dUMP) | ATP + DUMP ⇌ ADP + DUDP | cytosol | 2.7.4.9 | WP_089269594.1 | -
Nucleoside-diphosphate kinase (ATP:dUDP) | ATP + DUDP ⇌ ADP + DUTP | cytosol | 2.7.4.6 | WP_089269830.1 or WP_089270652.1 | -
DUTP diphosphatase | DUTP + H2O → DUMP + H+ + Diphosphate | cytosol | 3.6.1.23 | WP_089270169.1 | -
Nucleoside triphosphate pyrophosphorylase (ctp) | CTP + H2O → CMP + H+ + Diphosphate | cytosol | 3.6.1.8 | WP_089268597.1 or WP_089269579.1 or WP_089269755.1 | -
Diguanylate cyclase | 2 GTP → 2 Diphosphate + Cyclic diguanosine monophosphate | cytosol | - | WP_089269660.1 or WP_089270671.1 or WP_089270887.1 or WP_089270889.1 or WP_089271810.1 or WP_089272009.1 | -
GTP amine hydrolysis (spontaneous) | GTP + H+ + H2O → Ammonium + XTP | cytosol | - | none (spontaneous) | -
Nucleoside triphosphate pyrophosphorylase (xtp) | H2O + XTP → H+ + Diphosphate + Xanthosine 5'-phosphate | cytosol | 3.6.1.66 | WP_089269380.1 | -
Linear diguanylate phosphodiesterase | H2O + 5-Phosphoguanylyl(3->5)guanosine → 2 GMP + H+ | cytosol | - | - | -
Nucleoside-diphosphate kinase (ATP:GDP) | ATP + GDP ⇌ ADP + GTP | cytosol | 2.7.4.6 | WP_089269830.1 or WP_089270652.1 | -
Nucleoside-diphosphate kinase (ATP:UDP) | ATP + UDP ⇌ ADP + UTP | cytosol | 2.7.4.6 | WP_089269830.1 or WP_089270652.1 | -
Nucleoside triphosphate pyrophosphorylase (utp) | H2O + UTP → H+ + Diphosphate + UMP | cytosol | 3.6.1.8 | WP_089269755.1 | -
Nicotinate-nucleotide adenylyltransferase | ATP + H+ + Nicotinate D-ribonucleotide ⇌ Deamino-NAD+ + Diphosphate | cytosol | 2.7.7.18 | WP_089273595.1 | -
5'-nucleotidase (CMP) | CMP + H2O → Cytidine + Phosphate | cytosol | 3.1.3.91 | WP_089268536.1 | -
Cytidine deaminase | Cytidine + H+ + H2O → Ammonium + Uridine | cytosol | 3.5.4.5 | WP_089271617.1 | -
5'-nucleotidase (AMP) | AMP + H2O → Adenosine + Phosphate | cytosol | 3.1.3.5 | WP_089268536.1 | -
Adenosine deaminase | Adenosine + H+ + H2O → Inosine + Ammonium | cytosol | 3.5.4.4 | WP_089271611.1 | -
Inosine hydrolase | H2O + Inosine → Hypoxanthine + D-Ribose | cytosol | 3.2.2.8 | WP_089269686.1 | -
Adenosine kinase | Adenosine + ATP → ADP + AMP + H+ | cytosol | 2.7.1.74 | WP_089270652.1 or WP_089271302.1 | -
Nucleoside-triphosphatase (GTP) | GTP + H2O → GDP + H+ + Phosphate | cytosol | 3.6.5.6 | WP_089269103.1 | -
Nucleoside triphosphate pyrophosphorylase (gtp) | GTP + H2O → GMP + H+ + Diphosphate | cytosol | 3.6.1.8 | WP_089269579.1 or WP_089269755.1 | -
Nucleoside triphosphate pyrophosphorylase (atp) | ATP + H2O → AMP + H+ + Diphosphate | cytosol | 3.6.1.8 | WP_089269755.1 | -
Ribonucleoside-diphosphate reductase (ADP) | ADP + Reduced thioredoxin → DADP + H2O + Oxidized thioredoxin | cytosol | 1.17.4.1 | WP_089269340.1 or WP_089269617.1 or WP_089273837.1 or WP_089273981.1 | -
Deoxyadenylate kinase | ATP + DAMP ⇌ ADP + DADP | cytosol | 2.7.4.3 | WP_089269566.1 or WP_089270652.1 or WP_089271302.1 | -
Nucleoside-diphosphate kinase (ATP:dADP) | ATP + DADP ⇌ ADP + DATP | cytosol | 2.7.4.6 | WP_089269830.1 or WP_089270652.1 | -
Nucleoside triphosphate pyrophosphorylase (datp) | DATP + H2O → DAMP + H+ + Diphosphate | cytosol | 3.6.1.19 | WP_089269031.1 or WP_089269755.1 | -
5'-nucleotidase (dAMP) | DAMP + H2O → Deoxyadenosine + Phosphate | cytosol | 3.1.3.89 | WP_089268536.1 | -
Deoxyadenosine deaminase | Deoxyadenosine + H+ + H2O → Deoxyinosine + Ammonium | cytosol | 3.5.4.4 | WP_089271611.1 | -
Ribonucleoside-diphosphate reductase (GDP) | GDP + Reduced thioredoxin → DGDP + H2O + Oxidized thioredoxin | cytosol | 1.17.4.1 | WP_089269340.1 or WP_089269617.1 or WP_089273837.1 or WP_089273981.1 | -
Deoxyguanylate kinase (dGMP:ATP) | ATP + DGMP ⇌ ADP + DGDP | cytosol | 2.7.4.8 | WP_089270566.1 | -
Nucleoside-diphosphate kinase (ATP:dGDP) | ATP + DGDP ⇌ ADP + DGTP | cytosol | 2.7.4.6 | WP_089269830.1 or WP_089270652.1 | -
Nucleoside triphosphate pyrophosphorylase (dgtp) | DGTP + H2O → DGMP + H+ + Diphosphate | cytosol | 3.6.1.19 | WP_089269579.1 or WP_089269755.1 | -
5'-nucleotidase (dGMP) | DGMP + H2O → Deoxyguanosine + Phosphate | cytosol | 3.1.3.89 | WP_089268536.1 | -
Nucleoside triphosphate tripolyhydrolase | DGTP + H2O → Deoxyguanosine + Inorganic triphosphate | cytosol | 3.1.5.1 | WP_089271168.1 | -
Ribonucleoside-diphosphate reductase (UDP) | Reduced thioredoxin + UDP → DUDP + H2O + Oxidized thioredoxin | cytosol | 1.17.4.1 | WP_089269340.1 or WP_089269617.1 or WP_089273837.1 or WP_089273981.1 | -

Genes: WP_089271611.1, WP_089268871.1, WP_089270652.1, WP_089271302.1, WP_089269211.1, WP_089273119.1, WP_089273205.1, WP_089271617.1, WP_089269115.1, WP_089269594.1, WP_089269566.1, WP_089270566.1, WP_089269660.1, WP_089270671.1, WP_089270887.1, WP_089270889.1, WP_089271810.1, WP_089272009.1, WP_089273516.1, WP_089270733.1, WP_089270083.1, WP_089271615.1, WP_089270169.1, WP_089270804.1, WP_089271056.1, WP_089272537.1, WP_089268900.1, WP_089268994.1, WP_089271202.1, WP_089273283.1, WP_089268569.1, WP_089268570.1, WP_089268793.1, WP_089268993.1, WP_089269421.1, WP_089269686.1, WP_089269830.1, WP_089273595.1, WP_089268536.1, WP_089269103.1, WP_089269579.1, WP_089269755.1, WP_089269380.1, WP_089268597.1, WP_089269031.1, WP_089271168.1, WP_089269880.1, WP_089273908.1, WP_089269340.1, WP_089269617.1, WP_089273837.1, WP_089273981.1, WP_089270385.1, WP_089271765.1

Subsystem: Nucleotide Salvage Pathway